Glyoxylate and dicarboxylate metabolism in Paenisporosarcina indica PN2
Subsystem of EMBL GEMs Paenisporosarcina indica PN2, a genome-scale metabolic model of Paenisporosarcina indica PN2. It holds 4 reactions and 5 genes.
The model file names no subsystems; reactions are grouped by the subsystem or pathway that their identifiers have in BiGG, VMH, KEGG or MetaCyc, so a group may be only a fragment of its pathway.

reaction | equation | compartment | EC | gene rule | PMID
GLYCTO1: Glycolate oxidase | Glycolate + O2 → Glyoxylate + Hydrogen peroxide | cytosol | 1.1.3.15 | WP_075617731.1 | -
GLXO1: Glyoxylate oxidase | Glyoxylate + H2O + Nicotinamide adenine dinucleotide → 2 H+ + Nicotinamide adenine dinucleotide - reduced + Oxalate | cytosol | - | WP_075617829.1 or WP_075619573.1 | -
SPT_syn: Serine-glyoxilate aminotransferase | Glyoxylate + L-Serine ⇌ Glycine + Hydroxypyruvate | cytosol | 2.6.1.45 | WP_075619272.1 | -
GLYO1: Glycine oxidase | Glycine + H2O + O2 → Glyoxylate + Hydrogen peroxide + Ammonium | cytosol | 1.4.3.19, 1.4.3.3 | WP_075618741.1 | -